Putative Transporters in Antarctobacter heliothermus DSM 11445
Subsystem of EMBL GEMs Antarctobacter heliothermus DSM 11445, a genome-scale metabolic model of Antarctobacter heliothermus DSM 11445. It holds 3 reactions.
The model file names no subsystems; reactions are grouped by the subsystem or pathway that their identifiers have in BiGG, VMH, KEGG or MetaCyc, so a group may be only a fragment of its pathway.

reaction | equation | compartment | EC | gene rule | PMID
GALCTt2r: D-galactarte transport via proton symport, reversible | D-Galactarate [extracellular space] + H+ [extracellular space] ⇌ D-Galactarate [cytosol] + H+ [cytosol] | several | - | - | -
GLCRt2r: D-glucarate transport via proton symport, reversible | D-Glucarate [extracellular space] + H+ [extracellular space] ⇌ D-Glucarate [cytosol] + H+ [cytosol] | several | - | - | -
GLUABUTt7: 4-aminobutyrate/glutamate antiport | 4-Aminobutanoate [cytosol] + L-Glutamate [extracellular space] ⇌ L-Glutamate [cytosol] + 4-Aminobutanoate [extracellular space] | several | - | - | -